RNA degradation - Rhizobium phaseoli
KEGG pathway rpha03018
Organism: Rhizobium phaseoli (Prokaryotes > Bacteria > Alphaproteobacteria > Rhizobium)
Genes are placed on KEGG's reference pathway by orthology. The organism may not use every step.
Class: Genetic Information Processing > Folding, sorting and degradation

The correct processing, quality control and turnover of cellular RNA molecules are critical to many aspects in the expression of genetic information. In eukaryotes, two major pathways of mRNA decay exist and both pathways are initiated by poly(A) shortening of the mRNA. In the 5' to 3' pathway, this is followed by decapping which then permits the 5' to 3' exonucleolytic degradation of transcripts. In the 3' to 5' pathway, the exosome, a large multisubunit complex, plays a key role. The exosome exists in archaeal cells, too. In bacteria, endoribonuclease E, a key enzyme involved in RNA decay and processing, organizes a protein complex called degradosome. RNase E or R interacts with the phosphate-dependent exoribonuclease polynucleotide phosphorylase, DEAD-box helicases, and additional factors in the RNA-degrading complex.

## Genes
  rppH (AMC79_CH04302): RNA pyrophosphohydrolase [K08311; EC 3.6.1.-]
  AMC79_CH01682: ribonuclease E/G protein [K08300; EC 3.1.26.12]
  eno (AMC79_CH02112): enolase [K01689; EC 4.2.1.11]
  pnp (AMC79_CH00150): polyribonucleotide nucleotidyltransferase [K00962; EC 2.7.7.8]
  AMC79_CH03318: ATP-dependent RNA helicase protein [K11927; EC 5.6.2.7]
  rnr (AMC79_CH01673): ribonuclease R [K12573; EC 3.1.13.1]
  AMC79_CH02316: DEAD/DEAH box type DNA/RNA helicase protein [K05592; EC 5.6.2.7]
  recQ (AMC79_CH03117): ATP-dependent DNA helicase RecQ [K03654; EC 5.6.2.4]
  rho (AMC79_CH04348): transcription termination factor Rho [K03628]
  AMC79_CH01651: RNA-metabolising metallo-beta-lactamase hydrolase protein [K12574; EC 3.1.-.-]
  dnaK (AMC79_CH00186): molecular chaperone protein DnaK [K04043]
  groEL-2 (AMC79_CH01285): chaperonin GroEL 2 [K04077; EC 5.6.1.7]
  groEL-3 (AMC79_PD00560): chaperonin GroEL 3 [K04077; EC 5.6.1.7]
  groEL-1 (AMC79_CH00853): chaperonin GroEL 1 [K04077; EC 5.6.1.7]
  hfq (AMC79_CH02145): RNA-binding protein Hfq [K03666]
  ppk (AMC79_CH01511): polyphosphate kinase [K00937; EC 2.7.4.1]
  AMC79_CH00546: polyphosphate kinase 2-related protein [K22468; EC 2.7.4.34]
  AMC79_PA00309: polyphosphate kinase 2-related protein [K22468; EC 2.7.4.34]
  AMC79_CH00117: polyphosphate kinase 2-related protein [K22468; EC 2.7.4.34]
  AMC79_CH03209: poly(A) polymerase domain-containing protein [K00970; EC 2.7.7.19]
